Glycosphingolipid biosynthesis - ganglio series - Sinocyclocheilus anshuiensis
KEGG pathway sanh00604
Organism: Sinocyclocheilus anshuiensis (Eukaryotes > Animals > Fishes > Cypriniformes)
The steps and any description are KEGG's general ones. This genome's genes are matched to them by orthology.
Class: Metabolism > Glycan biosynthesis and metabolism

[Glycosphingolipid biosynthesis, ganglio series, LacCer => GT3 (module M00069, complete in this genome)]
(1) Lactosylceramide => GM3. CMP-N-acetylneuraminate + Lactosylceramide <=> CMP + GM3 (R05937, EC 2.4.3.9). Catalysed by lactosylceramide alpha-2,3-sialyltransferase (sialyltransferase 9): 107677008, 107677010, st3gal5 (107688584).
(2) GM3 => GD3. CMP-N-acetylneuraminate + GM3 <=> CMP + GD3 (R05940, EC 2.4.3.8). Catalysed by alpha-N-acetylneuraminate alpha-2,8-sialyltransferase (sialyltransferase 8A): st8sia1 (107689712).
(3) GD3 => GT3. CMP-N-acetylneuraminate + GD3 <=> CMP + GT3 (R05947, EC 2.4.3.8). Catalysed by alpha-N-acetyl-neuraminate alpha-2,8-sialyltransferase (sialyltransferase 8E): st8sia5 (107661576), 107675696; alpha-N-acetylneuraminate alpha-2,8-sialyltransferase (sialyltransferase 8A): st8sia1.

[Further reactions]
Lactosylceramide => GA2. UDP-N-acetyl-D-galactosamine + Lactosylceramide <=> UDP + GA2 (R05938, EC 2.4.1.92). Catalysed by (N-Acetylneuraminyl)-galactosylglucosylceramide N-acetylgalactosaminyltransferase: 107667298, b4galnt2.1 (107667748), 107673615, 107681939, 107695798.
GA2 => Asialo-GM1. UDP-D-galactose + GA2 <=> UDP + Asialo-GM1 (R05956, EC 2.4.1.62). Catalysed by ganglioside galactosyltransferase: b3galt4 (107667941).
Asialo-GM1 => GM1b. CMP-N-acetylneuraminate + Asialo-GM1 <=> CMP + GM1b (R05957, EC 2.4.3.2). Catalysed by beta-galactoside alpha-2,3-sialyltransferase (sialyltransferase 4A): 107679040; beta-galactoside alpha-2,3-sialyltransferase (sialyltransferase 4B): 107672232, 107686287.
GM1b => GD1c. CMP-N-acetylneuraminate + GM1b <=> CMP + GD1c (R05958). Catalysed by alpha-N-acetyl-neuraminate alpha-2,8-sialyltransferase (sialyltransferase 8E): st8sia5, 107675696.
GM1b => GD1a. CMP-N-acetylneuraminate + GM1b <=> CMP + GD1a (R05959, EC 2.4.3.7). Catalysed by N-acetylgalactosaminide alpha-2,6-sialyltransferase (sialyltransferase 7C): st6galnac3 (107681790), 107703200; N-acetylgalactosaminide alpha-2,6-sialyltransferase (sialyltransferase 7D): 107661558, 107675764; N-acetylgalactosaminide alpha-2,6-sialyltransferase (sialyltransferase 7E): 107657873, st6galnac5a (107681827), 107700626, 107703199; N-acetylgalactosaminide alpha-2,6-sialyltransferase (sialyltransferase 7F): 107661616, 107675765.
GM3 => GM2. UDP-N-acetyl-D-galactosamine + GM3 <=> UDP + GM2 (R05939, EC 2.4.1.92). Catalysed by (N-Acetylneuraminyl)-galactosylglucosylceramide N-acetylgalactosaminyltransferase: 107667298, b4galnt2.1, 107673615, 107681939, 107695798.
GM2 => GM1. UDP-D-galactose + GM2 <=> UDP + GM1 (R05941, EC 2.4.1.62). Catalysed by ganglioside galactosyltransferase: b3galt4.
GM1 => GD1a. CMP-N-acetylneuraminate + GM1 <=> CMP + GD1a (R05942, EC 2.4.3.2). Catalysed by beta-galactoside alpha-2,3-sialyltransferase (sialyltransferase 4A): 107679040; beta-galactoside alpha-2,3-sialyltransferase (sialyltransferase 4B): 107672232, 107686287.
GD1a => GT1a. CMP-N-acetylneuraminate + GD1a <=> CMP + GT1a (R05943, EC 2.4.3.-). Catalysed by alpha-N-acetyl-neuraminate alpha-2,8-sialyltransferase (sialyltransferase 8E): st8sia5, 107675696.
GD1a => GT1aalpha. CMP-N-acetylneuraminate + GD1a <=> CMP + GT1aalpha (R05945). Catalysed by N-acetylgalactosaminide alpha-2,6-sialyltransferase (sialyltransferase 7F): 107661616, 107675765.
GM1 => GM2. GM1 + H2O <=> GM2 + D-Galactose (R06010, EC 3.2.1.23). Catalysed by beta-galactosidase: glb1 (107703858).
GM2 => GM3. GM2 + H2O <=> GM3 + N-Acetyl-D-galactosamine (R06004, EC 3.2.1.52). Catalysed by hexosaminidase: 107655935, hexa (107662459), 107700931.
GD3 => GD2. UDP-N-acetyl-D-galactosamine + GD3 <=> UDP + GD2 (R05946, EC 2.4.1.92). Catalysed by (N-Acetylneuraminyl)-galactosylglucosylceramide N-acetylgalactosaminyltransferase: 107667298, b4galnt2.1, 107673615, 107681939, 107695798.
GD2 => GD1b. UDP-D-galactose + GD2 <=> UDP + GD1b (R05948, EC 2.4.1.62). Catalysed by ganglioside galactosyltransferase: b3galt4.
GD1b => GT1b. CMP-N-acetylneuraminate + GD1b <=> CMP + GT1b (R05949, EC 2.4.3.2). Catalysed by beta-galactoside alpha-2,3-sialyltransferase (sialyltransferase 4A): 107679040; beta-galactoside alpha-2,3-sialyltransferase (sialyltransferase 4B): 107672232, 107686287.
GT1b => GQ1b. CMP-N-acetylneuraminate + GT1b <=> CMP + GQ1b (R05950, EC 2.4.99.-). Catalysed by alpha-N-acetyl-neuraminate alpha-2,8-sialyltransferase (sialyltransferase 8E): st8sia5, 107675696.
GT1b => GQ1balpha. CMP-N-acetylneuraminate + GT1b <=> CMP + GQ1balpha (R05951). Catalysed by N-acetylgalactosaminide alpha-2,6-sialyltransferase (sialyltransferase 7F): 107661616, 107675765.
GT3 => GT2. UDP-N-acetyl-D-galactosamine + GT3 <=> UDP + GT2 (R05952, EC 2.4.1.92). Catalysed by (N-Acetylneuraminyl)-galactosylglucosylceramide N-acetylgalactosaminyltransferase: 107667298, b4galnt2.1, 107673615, 107681939, 107695798.
GT2 => GT1c. UDP-D-galactose + GT2 <=> UDP + GT1c (R05953, EC 2.4.1.62). Catalysed by ganglioside galactosyltransferase: b3galt4.

[Modules complete in this genome]
Glycosphingolipid biosynthesis, ganglio series, LacCer => GT3 (M00069)
